Organism: Bubo bubo. Proteins placed by automatic annotation (unreviewed entries).

Sub-pathway: S-methyl-5-thio-alpha-D-ribose 1-phosphate from S-methyl-5'-thioadenosine (phosphorylase route)
Step 1 of 1: S-methyl-5'-thioadenosine phosphorylase (EC 2.4.2.28). Genes: MTAP (A0A8C0ET52)
  S-methyl-5'-thioadenosine + phosphate = 5-(methylsulfanyl)-alpha-D-ribose 1-phosphate + adenine [RHEA:11852]

Sub-pathway: L-methionine from S-methyl-5-thio-alpha-D-ribose 1-phosphate
Step 2 of 6: methylthioribulose 1-phosphate dehydratase (EC 4.2.1.109). Genes: APIP (A0A8C0IC75)
  5-(methylsulfanyl)-D-ribulose 1-phosphate = 5-methylsulfanyl-2,3-dioxopentyl phosphate + H2O [RHEA:15549]
Step 5 of 6: acireductone dioxygenase (Fe(2+)-requiring) (EC 1.13.11.54); acireductone dioxygenase (Ni(2+)-requiring) (EC 1.13.11.53). Genes: ADI1 (A0A8C0F326)
  1,2-dihydroxy-5-(methylsulfanyl)pent-1-en-3-one + O2 = 4-methylsulfanyl-2-oxobutanoate + formate + 2 H(+) [RHEA:24504]
  1,2-dihydroxy-5-(methylsulfanyl)pent-1-en-3-one + O2 = 3-(methylsulfanyl)propanoate + CO + formate + 2 H(+) [RHEA:14161]

Pathway: L-methionine biosynthesis via salvage pathway (amino-acid biosynthesis) in Bubo bubo.
